Glycolysis in Mycoplasmopsis agalactiae PG2

Class: Carbohydrate degradation. Proteins placed by automatic annotation (unreviewed entries).

Sub-pathway: D-glyceraldehyde 3-phosphate and glycerone phosphate from D-glucose
Step 2 of 4: glucose-6-phosphate isomerase (EC 5.3.1.9). Genes: pgiB (MAG3160, A5IYA5)
  alpha-D-glucose 6-phosphate = beta-D-fructose 6-phosphate [RHEA:11816]

Sub-pathway: pyruvate from D-glyceraldehyde 3-phosphate
Step 2 of 5: phosphoglycerate kinase (EC 2.7.2.3). Genes: pgk (MAG5860, A5IZ27)
  (2R)-3-phosphoglycerate + ATP = (2R)-3-phospho-glyceroyl phosphate + ADP [RHEA:14801]
Step 3 of 5: phosphoglycerate mutase (2,3-diphosphoglycerate-dependent) (EC 5.4.2.11); phosphoglycerate mutase (2,3-diphosphoglycerate-independent) (EC 5.4.2.12). Genes: pgm (MAG6890, A5IZD0)
  (2R)-2-phosphoglycerate = (2R)-3-phosphoglycerate [RHEA:15901]
Step 5 of 5: pyruvate kinase (EC 2.7.1.40). Genes: pyk (MAG1440, A5IXT3)
  pyruvate + ATP = phosphoenolpyruvate + ADP + H(+) [RHEA:18157]
